PpGpp biosynthesis in Methylophaga nitratireducenticrescens

Class: Purine metabolism. Proteins placed by automatic annotation (unreviewed entries).

Sub-pathway: ppGpp from GDP
Step 1 of 1: guanosine-3',5'-bis(diphosphate) 3'-diphosphatase (EC 3.1.7.2). Genes: Q7A_3037 (I1XN43)
  guanosine 3',5'-bis(diphosphate) + H2O = GDP + diphosphate + H(+) [RHEA:14253]
